Reactions with no subsystem in Rufibacter ruber CCM 8646
Subsystem of EMBL GEMs Rufibacter ruber CCM 8646, a genome-scale metabolic model of Rufibacter ruber CCM 8646. It holds 16 reactions and 10 genes.

1. Arsenate reductase (thioredoxin), EC 1.20.4.4
   Arsenate + Reduced thioredoxin => Arsenite + H2O + Oxidized thioredoxin  (cytosol)
   Genes: WP_066833844.1

2. CYSS2, EC 2.5.1.47
   O-Acetyl-L-serine + Thiosulfate => Acetate + S-Sulfo-L-cysteine  (cytosol)
   Genes: WP_066837074.1

3. SCYSSL
   2 Reduced glutathione + S-Sulfo-L-cysteine <=> L-Cysteine + Oxidized glutathione + H+ + Sulfite  (cytosol)

4. Biomass reaction
   0.000215957 10-Formyltetrahydrofolate + 0.497466 L-Alanine + 0.000215957 S-Adenosyl-L-methionine + 0.286451 L-Arginine + 0.233442 L-Asparagine + 0.233442 L-Aspartate + 52.4155 ATP + 0.00504062 Calcium + 0.00504062 Chloride + 0.000557809 CoA + 9.68419e-05 Co2+ + 0.129292 CTP + 0.000686609 Cu2+ + 0.0886878 L-Cysteine + 0.0253397 DATP + 0.0261638 DCTP + 0.0261638 DGTP + 0.0253397 DTTP + 0.000215957 FAD + 0.00650293 Fe2+ + 0.00756142 Fe3+ + 0.254849 L-Glutamine + 0.254849 L-Glutamate + 0.59329 Glycine + 0.208303 GTP + 47.0666 H2O + 0.0917461 L-Histidine + 0.281354 L-Isoleucine + 0.189029 Potassium + 0.436303 L-Leucine + 0.332324 L-Lysine + 0.148832 L-Methionine + 0.00840103 Magnesium + 0.000215957 5,10-Methylenetetrahydrofolate + 0.000669178 Mn2+ + 9.68419e-05 Menaquinol 8 + 0.00177318 NAD+ + 0.000432883 NADP+ + 0.179414 L-Phenylalanine + 0.214074 L-Proline + 0.000215957 Pyridoxal 5'-phosphate + 0.000215957 Riboflavin + 0.208977 L-Serine + 0.004201 Sulfate + 0.000215957 5,6,7,8-Tetrahydrofolate + 0.000215957 Thiamine diphosphate + 0.245675 L-Threonine + 0.0550478 L-Tryptophan + 0.133541 L-Tyrosine + 0.0968419 Undecaprenyl-diphospho-N-acetylmuramoyl-(N-acetylglucosamine)-L-ala-D-glu-meso-2,6-diaminopimeloyl-D-ala-D-ala + 0.139553 UTP + 0.409798 L-Valine + 0.000330231 Zinc => 52.2462 ADP + 52.2462 H+ + 52.242 Phosphate + 0.749462 Diphosphate  (cytosol)

5. Cysteine transaminase irreversible, EC 2.6.1.3
   L-Glutamate + Mercaptopyruvate => 2-Oxoglutarate + L-Cysteine  (cytosol)

6. 3 hydroxyacyl CoA dehydratase  3 hydroxydodecanoyl CoA
   (S)-3-Hydroxydodecanoyl-CoA <=> H2O + Trans Dodec 2 enoyl CoA  (cytosol)

7. Glutathione peroxidase
   Oxidized glutathione + 2 H2O <=> 2 Reduced glutathione + Hydrogen peroxide  (extracellular space)
   Genes: WP_066835189.1

8. 3 hydroxyacyl CoA dehydrogenase  acetoacetyl CoA
   Acetoacetyl-CoA + H+ + NADH <=> NAD+ + S 3 Hydroxybutyryl CoA  (cytosol)
   Genes: WP_066831289.1

9. 3 hydroxyacyl CoA dehydratase  3 hydroxybutanoyl CoA
   S 3 Hydroxybutyryl CoA <=> Crotonoyl-CoA + H2O  (cytosol)

10. IMP cyclohydrolase, EC 3.5.4.10
   5-Formamido-1-(5-phospho-D-ribosyl)imidazole-4-carboxamide => H2O + IMP  (cytosol)
   Genes: WP_066834200.1

11. Phosphoglycerate kinase
   3-Phospho-D-glyceroyl phosphate + ADP <=> 3-Phospho-D-glycerate + ATP  (cytosol)
   Genes: WP_066838614.1

12. Phosphoglycerate mutase, EC 5.4.2.12
   3-Phospho-D-glycerate <=> D-Glycerate 2-phosphate  (cytosol)
   Genes: WP_066832702.1

13. Xylose isomerase, EC 5.3.1.5
   D-Fructose => D-Glucose  (cytosol)
   Genes: WP_066839037.1

14. Cystathionine g lyase
   H2O + L Cystathionine => 2-Oxobutanoate + L-Cysteine + Ammonium  (cytosol)
   Genes: WP_066829595.1

15. Cystathionine b lyase
   H2O + L Cystathionine => L-Homocysteine + Ammonium + Pyruvate  (cytosol)
   Genes: WP_066829772.1

16. Cystathionine b synthase
   L-Homocysteine + L-Serine => H2O + L Cystathionine  (cytosol)

Genes: WP_066833844.1, WP_066837074.1, WP_066829595.1, WP_066829772.1, WP_066835189.1, WP_066831289.1, WP_066834200.1, WP_066838614.1, WP_066832702.1, WP_066839037.1